NAD biosynthesis in Thioclava nitratireducens 25B10 4

Genome GCF_001940525.2 (Alphaproteobacteria); 7 of 9 orthologous groups present.

- NadB, Aspartate oxidase (COG0029; EC 1.4.3.16): BMG03_RS01920 (WP_075776738.1, 516 aa)
  L-aspartate + O2 = iminosuccinate + H2O2
- NadA, Quinolinate synthase (COG0379; EC 2.5.1.72): BMG03_RS01925 (WP_075776737.1, 350 aa)
  iminosuccinate + dihydroxyacetone phosphate = quinolinate + phosphate + 2 H2O + H(+)
- NadC, Nicotinate-nucleotide pyrophosphorylase (COG0157; EC 2.4.2.19): BMG03_RS01915 (WP_075776739.1, 278 aa)
  nicotinate beta-D-ribonucleotide + CO2 + diphosphate = quinolinate + 5-phospho-alpha-D-ribose 1-diphosphate + 2 H(+)
- PncB, Nicotinate phosphoribosyltransferase (COG1488; EC 6.3.4.21): BMG03_RS00845 (WP_075775329.1, 435 aa)
  5-phospho-alpha-D-ribose 1-diphosphate + nicotinate + ATP + H2O = nicotinate beta-D-ribonucleotide + ADP + phosphate + diphosphate
- NadD, Nicotinate mononucleotide adenylyltransferase (COG1057; EC 2.7.7.18): BMG03_RS16625 (WP_075774052.1, 205 aa)
  nicotinate beta-D-ribonucleotide + ATP + H(+) = deamido-NAD(+) + diphosphate
- NadE, NAD+ synthase (COG0171; EC 6.3.1.5): BMG03_RS15750 (WP_075774205.1, 552 aa)
  deamido-NAD(+) + NH4(+) + ATP = AMP + diphosphate + NAD(+) + H(+)
- PncC, Nicotinamide mononucleotide deamidase (COG1546; EC 3.5.1.42): BMG03_RS11435 (WP_075774915.1, 157 aa)
  beta-nicotinamide D-ribonucleotide + H2O = nicotinate beta-D-ribonucleotide + NH4(+)
Not found in this genome: NadR (COG1056), NadR3 (COG3172)
